Gluconeogenesis in Candidatus Sedimenticola endophacoides

Class: Carbohydrate biosynthesis. Proteins placed by automatic annotation (unreviewed entries).

Member: pyruvate, water dikinase (EC 2.7.9.2). Genes: B0D84_01135 (A0A657PLY3)
  pyruvate + ATP + H2O = phosphoenolpyruvate + AMP + phosphate + 2 H(+) [RHEA:11364]
Member: glucose-6-phosphate isomerase (EC 5.3.1.9). Genes: pgi (B0D84_02825, A0A657PTE5)
  alpha-D-glucose 6-phosphate = beta-D-fructose 6-phosphate [RHEA:11816]
